Organism: Sphingobium fluviale. Proteins placed by automatic annotation (unreviewed entries).

Sub-pathway: isopentenyl diphosphate from 1-deoxy-D-xylulose 5-phosphate
Step 1 of 6: 1-deoxy-D-xylulose-5-phosphate reductoisomerase (EC 1.1.1.267). Genes: dxr (EQG66_01560, A0A4V1N456)
  2-C-methyl-D-erythritol 4-phosphate + NADP(+) = 1-deoxy-D-xylulose 5-phosphate + NADPH + H(+) [RHEA:13717]
Step 3 of 6: 4-(cytidine 5'-diphospho)-2-C-methyl-D-erythritol kinase (EC 2.7.1.148). Genes: ispE (EQG66_10085, A0A4Q1KFK4)
  4-CDP-2-C-methyl-D-erythritol + ATP = 4-CDP-2-C-methyl-D-erythritol 2-phosphate + ADP + H(+) [RHEA:18437]
Step 4 of 6: 2-C-methyl-D-erythritol 2,4-cyclodiphosphate synthase (EC 4.6.1.12); 2-C-methyl-D-erythritol 4-phosphate cytidylyltransferase (EC 2.7.7.60). Genes: ispDF (EQG66_12090, A0A4Q1KE35)
  4-CDP-2-C-methyl-D-erythritol 2-phosphate = 2-C-methyl-D-erythritol 2,4-cyclic diphosphate + CMP [RHEA:23864]
  2-C-methyl-D-erythritol 4-phosphate + CTP + H(+) = 4-CDP-2-C-methyl-D-erythritol + diphosphate [RHEA:13429]
Step 5 of 6: (E)-4-hydroxy-3-methylbut-2-enyl-diphosphate synthase (flavodoxin) (EC 1.17.7.3). Genes: ispG (EQG66_05785, A0A4Q1KI50)
  (2E)-4-hydroxy-3-methylbut-2-enyl diphosphate + oxidized [flavodoxin] + H2O + 2 H(+) = 2-C-methyl-D-erythritol 2,4-cyclic diphosphate + reduced [flavodoxin] [RHEA:43604]
Step 6 of 6: 4-hydroxy-3-methylbut-2-enyl diphosphate reductase (EC 1.17.7.4). Genes: ispH (EQG66_06765, A0A4Q1KIQ7), ispH (EQG66_04405, A0A4Q1KJE8)
  isopentenyl diphosphate + 2 oxidized [2Fe-2S]-[ferredoxin] + H2O = (2E)-4-hydroxy-3-methylbut-2-enyl diphosphate + 2 reduced [2Fe-2S]-[ferredoxin] + 2 H(+) [RHEA:24488]
  dimethylallyl diphosphate + 2 oxidized [2Fe-2S]-[ferredoxin] + H2O = (2E)-4-hydroxy-3-methylbut-2-enyl diphosphate + 2 reduced [2Fe-2S]-[ferredoxin] + 2 H(+) [RHEA:24825]

Pathway: isopentenyl diphosphate biosynthesis via DXP pathway (isoprenoid biosynthesis) in Sphingobium fluviale.
